A KEGG organism pathway
Organism: Streptomyces albireticuli (Prokaryotes > Bacteria > Actinomycetota > Streptomyces)
Genes are placed on KEGG's reference pathway by orthology. The organism may not use every step.

[Reactions]
  Trinitrotoluene => 4-Hydroxylamino-2,6-dinitrotoluene. Trinitrotoluene + 2 NADPH + 2 H+ <=> 4-Hydroxylamino-2,6-dinitrotoluene + 2 NADP+ + H2O (R08014, EC 1.-.-.-). Catalysed by N-ethylmaleimide reductase: nemA (SMD11_0409), SMD11_0623.
  Trinitrotoluene => 4-Hydroxylamino-2,6-dinitrotoluene. Trinitrotoluene + 2 NADH + 2 H+ <=> 4-Hydroxylamino-2,6-dinitrotoluene + 2 NAD+ + H2O (R08017, EC 1.-.-.-). Catalysed by N-ethylmaleimide reductase: nemA, SMD11_0623.
  Trinitrotoluene => 2-Hydroxylamino-4,6-dinitrotoluene. Trinitrotoluene + 2 NADH + 2 H+ <=> 2-Hydroxylamino-4,6-dinitrotoluene + 2 NAD+ + H2O (R08042, EC 1.-.-.-). Catalysed by N-ethylmaleimide reductase: nemA, SMD11_0623.

This pathway is Nitrotoluene degradation - Streptomyces albireticuli.
KEGG pathway salj00633
Class: Metabolism > Xenobiotics biodegradation and metabolism
